D-alanine biosynthesis in Salinihabitans flavidus

Class: Amino-acid biosynthesis. Proteins placed by automatic annotation (unreviewed entries).

Sub-pathway: D-alanine from L-alanine
Step 1 of 1: alanine racemase (EC 5.1.1.1). Genes: SAMN04490248_106113 (A0A1H8QD23)
  L-alanine = D-alanine [RHEA:20249]
